# Lus10004876.g targets

Organism: Linum usitatissimum
Source: PlantRegMap

Targets with a motif in a conserved element (59):
Lus10019002.g, Lus10015764.g, Lus10013136.g, Lus10027158.g, Lus10010196.g, Lus10002792.g, Lus10029875.g, Lus10041065.g, Lus10019683.g, Lus10006791.g, Lus10011524.g, Lus10012240.g, Lus10038501.g, Lus10040356.g, Lus10003441.g, Lus10005279.g, Lus10000891.g, Lus10001763.g, Lus10005886.g, Lus10024472.g, Lus10042557.g, Lus10010113.g, Lus10026688.g, Lus10010505.g, Lus10016195.g,
Lus10020225.g, Lus10034472.g, Lus10003599.g, Lus10005951.g, Lus10012229.g, Lus10005948.g, Lus10019298.g, Lus10029760.g, Lus10007583.g, Lus10002836.g, Lus10023206.g, Lus10018364.g, Lus10029351.g, Lus10008993.g, Lus10034038.g, Lus10009532.g, Lus10033970.g, Lus10036297.g, Lus10004626.g, Lus10028495.g, Lus10019047.g, Lus10026846.g, Lus10009679.g, Lus10033824.g, Lus10006403.g,
Lus10034496.g, Lus10016430.g, Lus10006579.g, Lus10009149.g, Lus10032754.g, Lus10008858.g, Lus10015085.g, Lus10006458.g, Lus10002208.g
